Non-homologous end-joining - Nocardiopsis dassonvillei
KEGG pathway nda03450
Organism: Nocardiopsis dassonvillei (Prokaryotes > Bacteria > Actinomycetota > Nocardiopsis)
Genes are placed on KEGG's reference pathway by orthology. The organism may not use every step.
Class: Genetic Information Processing > Replication and repair

[Genes]
* Ndas_2246: Ku protein [K10979]
* Ndas_0258: DNA polymerase LigD, polymerase domain protein [K01971; EC 6.5.1.1]
